Gut microbiome atlas model msp_1851: Valine, leucine and isoleucine degradation
Organism: unclassified Blautia (metagenomic species pangenome msp_1851)
3 reactions.
The model file names no subsystems; reactions are grouped by the subsystem or pathway that their identifiers have in BiGG, VMH, KEGG or MetaCyc, so a group may be only a fragment of its pathway.

- ATP + Propionyl-CoA + H2CO3 => ADP + Phosphate + H+ + D-methylmalonyl-CoA in the cytosol. Propanoyl-CoA:carbon-dioxide ligase (ADP-forming) (EC 6.4.1.3), no gene assigned.
- 2-Oxoglutarate + L-3-Amino-isobutyrate <=> L-Glutamate + 3-Oxo-2-methylpropanoate in the cytosol. L-3-Amino-isobutanoate:2-oxoglutarate aminotransferase (EC 2.6.1.22), no gene assigned.
- H2O + NAD + 3-Oxo-2-methylpropanoate => NADH + 2 H+ + Methylmalonate in the cytosol. (S)-Methylmalonate semialdehyde:NAD+ oxidoreductase (EC 1.2.1.3), no gene assigned.